EMBL GEMs Desulfonauticus submarinus DSM 15269: Nucleotide Metabolism
Organism: Desulfonauticus submarinus DSM 15269
3 reactions and 4 genes.
The model file names no subsystems; reactions are grouped by the subsystem or pathway that their identifiers have in BiGG, VMH, KEGG or MetaCyc, so a group may be only a fragment of its pathway.

- AMP + Inorganic triphosphate ⇌ ADP + Diphosphate in the cytosol. Adenylate kinase (Inorganic triphosphate) (EC 2.7.4.3), encoded by WP_092061669.1.
- CMP + H+ + H2O → Ammonium + UMP in the cytosol. CMP deaminase (EC 3.5.4.12), encoded by WP_092062835.1 or WP_092066073.1.
- ATP + Ammonium + UTP → ADP + CTP + 2 H+ + Phosphate in the cytosol. CTP synthase  NH3 (EC 6.3.4.2), encoded by WP_092061684.1.

Genes: WP_092061669.1, WP_092062835.1, WP_092066073.1, WP_092061684.1